1,4-dihydroxy-2-naphthoate biosynthesis in Domibacillus antri

Class: Quinol/quinone metabolism. Proteins placed by automatic annotation (unreviewed entries).

Sub-pathway: 1,4-dihydroxy-2-naphthoate from chorismate
Step 2 of 7: 2-succinyl-5-enolpyruvyl-6-hydroxy-3-cyclohexene-1-carboxylic-acid synthase (EC 2.2.1.9). Genes: menD (BTO30_13725, A0A1Q8Q2V8)
  isochorismate + 2-oxoglutarate + H(+) = 5-enolpyruvoyl-6-hydroxy-2-succinyl-cyclohex-3-ene-1-carboxylate + CO2 [RHEA:25593]
Step 3 of 7: 2-succinyl-6-hydroxy-2,4-cyclohexadiene-1-carboxylate synthase (EC 4.2.99.20). Genes: menH (BTO30_13720, A0A1Q8Q2V4)
  5-enolpyruvoyl-6-hydroxy-2-succinyl-cyclohex-3-ene-1-carboxylate = (1R,6R)-6-hydroxy-2-succinyl-cyclohexa-2,4-diene-1-carboxylate + pyruvate [RHEA:25597]
Step 5 of 7: o-succinylbenzoate--CoA ligase (EC 6.2.1.26). Genes: menE (BTO30_13710, A0A1Q8Q324)
  2-succinylbenzoate + ATP + CoA = 2-succinylbenzoyl-CoA + AMP + diphosphate [RHEA:17009]
Step 6 of 7: 1,4-dihydroxy-2-naphthoyl-CoA synthase (EC 4.1.3.36). Genes: menB (BTO30_13715, A0A1Q8Q2Z5)
  2-succinylbenzoyl-CoA + H(+) = 1,4-dihydroxy-2-naphthoyl-CoA + H2O [RHEA:26562]

Not placed at a step:
Other members. Genes: BTO30_13705 (A0A1Q8Q2V0)
